Organism: Rodentibacter heidelbergensis. Proteins placed by automatic annotation (unreviewed entries).

Sub-pathway: malonyl-CoA from acetyl-CoA
Step 1 of 1: acetyl-CoA carboxytransferase (EC 2.1.3.15). Genes: accD (BKK48_08375, A0A1V3I795), accA (BKK48_06120, A0A1V3I8P6)
  N(6)-carboxybiotinyl-L-lysyl-[protein] + acetyl-CoA = N(6)-biotinyl-L-lysyl-[protein] + malonyl-CoA [RHEA:54728]

Pathway: malonyl-CoA biosynthesis (lipid metabolism) in Rodentibacter heidelbergensis.
